Organism: Bifidobacterium boum. Proteins placed by automatic annotation (unreviewed entries).

Sub-pathway: GMP from XMP (L-Gln route)
Step 1 of 1: GMP synthase (glutamine-hydrolyzing) (EC 6.3.5.2). Genes: guaA (BBOU_0300, A0A086ZNS3)
  XMP + L-glutamine + ATP + H2O = GMP + L-glutamate + AMP + diphosphate + 2 H(+) [RHEA:11680]

Pathway: GMP biosynthesis (purine metabolism) in Bifidobacterium boum.
